A KEGG organism pathway
Organism: Thalassovita gelatinovora (Prokaryotes > Bacteria > Alphaproteobacteria > Thalassovita)
The steps and any description are KEGG's general ones. This genome's genes are matched to them by orthology.

Interactions and regulation (reference wiring, genes placed by orthology):
* dnaA induces expression of HFZ77_18660 [dnaB].
* HFZ77_03565 [cckA] activates HFZ77_01695 [chpT] by phosphorylation.
* HFZ77_01695 [chpT] activates HFZ77_01725 [ctrA] by phosphorylation.
* HFZ77_01725 [ctrA] induces expression of HFZ77_05345 [ftsQ], ftsZ, ftsA, ftsW, HFZ77_05375 [murG], HFZ77_12815 [ccrM], HFZ77_01250 [flp] group (HFZ77_01250 [flp], HFZ77_07385 [flp], HFZ77_07390 [flp], HFZ77_07395 [flp], HFZ77_07400 [flp], HFZ77_07405 [flp]) and HFZ77_05675 [pleD].
* lon inhibits HFZ77_12815 [ccrM].
* The complex of HFZ77_05190 [clpP] + clpX inhibits HFZ77_01725 [ctrA].

Genes:
* lon (HFZ77_04045): endopeptidase La [K01338; EC 3.4.21.53]
* HFZ77_05190: ATP-dependent Clp protease proteolytic subunit [K01358; EC 3.4.21.92]
* dnaA (HFZ77_12035): chromosomal replication initiator protein DnaA [K02313]
* HFZ77_18660: replicative DNA helicase [K02314; EC 5.6.2.3]
* HFZ77_05675: diguanylate cyclase [K02488; EC 2.7.7.65]
* HFZ77_05375: UDP-N-acetylglucosamine--N-acetylmuramyl-(pentapeptide) pyrophosphoryl-undecaprenol N-acetylglucosamine transferase [K02563; EC 2.4.1.227]
* HFZ77_01250: Flp family type IVb pilin [K02651]
* HFZ77_07385: pilus assembly protein [K02651]
* HFZ77_07390: pilus assembly protein [K02651]
* HFZ77_07395: pilus assembly protein [K02651]
* HFZ77_07400: pilus assembly protein [K02651]
* HFZ77_07405: pilus assembly protein [K02651]
* ftsZ (HFZ77_05335): cell division protein FtsZ [K03531]
* clpX (HFZ77_05185): ATP-dependent Clp protease ATP-binding subunit ClpX [K03544]
* ftsW (HFZ77_05380): putative lipid II flippase FtsW [K03588; EC 2.4.99.28]
* HFZ77_05345: FtsQ-type POTRA domain-containing protein [K03589]
* ftsA (HFZ77_05340): cell division protein FtsA [K03590]
* rseP (HFZ77_00325): RIP metalloprotease RseP [K11749; EC 3.4.24.-]
* HFZ77_12815: site-specific DNA-methyltransferase [K13581; EC 2.1.1.72]
* HFZ77_01725: response regulator transcription factor [K13584]
* HFZ77_03565: response regulator [K13587; EC 2.7.13.3]
* HFZ77_01695: histidine phosphotransferase [K13588]

The pathway described above: Cell cycle - Caulobacter - Thalassovita gelatinovora
KEGG pathway tgl04112
Class: Cellular Processes > Cell growth and death
